Myo-inositol biosynthesis

Organism: Quercus suber
Source: Plant Reactome R-QSU-1119378; GO: inositol biosynthetic process (GO:0006021)

Inferred computationally, by protein orthology, from the curated rice pathway; names of forms and residue numbers follow that pathway's proteins.

Part of: Secondary metabolism

Steps:

1. Conversion of Glu-6P into Inositol-3P
Glc6P -> I3P
Takes place in: cytosol
Catalysed by: gene-CFP56_07101, inositol-3-phosphate synthase activity (EC 5.5.1.4)
Where:
  Glc6P = D-glucopyranose 6-phosphate
  I3P = 1D-myo-inositol 3-phosphate

Members (1): gene-CFP56_07101